Organism: Nitrosopumilus cobalaminigenes. Proteins placed by automatic annotation (unreviewed entries).

Member: tRNA-guanine(15) transglycosylase (EC 2.4.2.48). Genes: tgtA (C5F47_08050, A0A7D5LZX1)
  guanosine(15) in tRNA + 7-cyano-7-carbaguanine = 7-cyano-7-carbaguanosine(15) in tRNA + guanine [RHEA:43164]

Pathway: archaeosine-tRNA biosynthesis (trna modification) in Nitrosopumilus cobalaminigenes.
